One subsystem of EMBL GEMs Fibrella aestuarina BUZ 2, a genome-scale metabolic model of Fibrella aestuarina BUZ 2: 12 reactions and 17 genes.
The model file names no subsystems; reactions are grouped by the subsystem or pathway that their identifiers have in BiGG, VMH, KEGG or MetaCyc, so a group may be only a fragment of its pathway.

- L-Aspartate + ATP <-> 4-Phospho-L-aspartate + ADP in the cytosol. Aspartate kinase (EC 2.7.2.4), encoded by WP_015330289.1 or WP_015330554.1.
- L-Aspartate 4-semialdehyde + NADP+ + Phosphate <-> 4-Phospho-L-aspartate + H+ + NADPH in the cytosol. Aspartate-semialdehyde dehydrogenase (EC 1.2.1.11), encoded by WP_015329678.1.
- L-Allo-threonine + NADP+ <-> L-2-Amino-3-oxobutanoate + H+ + NADPH in the cytosol. L-allo-threonine dehydrogenase (EC 1.1.1.381), encoded by WP_015330676.1 or WP_015333630.1.
- L-Homoserine + NADP+ <-> L-Aspartate 4-semialdehyde + H+ + NADPH in the cytosol. Homoserine dehydrogenase (NADPH) (EC 1.1.1.3), encoded by WP_015330554.1.
- L-Aspartate 4-semialdehyde + Pyruvate -> 2,3-Dihydrodipicolinate + H+ + 2 H2O in the cytosol. Dihydrodipicolinate synthase, encoded by WP_015332284.1 or WP_015333516.1.
- 2,3-Dihydrodipicolinate + H+ + NADPH -> NADP+ + 2,3,4,5-Tetrahydrodipicolinate in the cytosol. Dihydrodipicolinate reductase (NADPH) (EC 1.3.1.26), encoded by WP_015332063.1.
- H2O + Succinyl-CoA + 2,3,4,5-Tetrahydrodipicolinate -> CoA + N-Succinyl-2-L-amino-6-oxoheptanedioate in the cytosol. Tetrahydrodipicolinate succinylase (EC 2.3.1.117), encoded by WP_015329822.1 or WP_015330167.1 or WP_041257953.1.
- 2-Oxoglutarate + N-Succinyl-LL-2,6-diaminoheptanedioate <-> L-Glutamate + N-Succinyl-2-L-amino-6-oxoheptanedioate in the cytosol. Succinyldiaminopimelate transaminase (EC 2.6.1.17), encoded by WP_015331151.1 or WP_015333577.1.
- H2O + N-Succinyl-LL-2,6-diaminoheptanedioate -> LL-2,6-Diaminoheptanedioate + Succinate in the cytosol. Succinyl-diaminopimelate desuccinylase (EC 3.5.1.18), encoded by WP_015331071.1.
- LL-2,6-Diaminoheptanedioate <-> Meso-2,6-Diaminoheptanedioate in the cytosol. Diaminopimelate epimerase (EC 5.1.1.7), encoded by WP_015330985.1.
- Meso-2,6-Diaminoheptanedioate + H+ -> CO2 + L-Lysine in the cytosol. Diaminopimelate decarboxylase (EC 4.1.1.20), encoded by WP_015332676.1.
- H2O + O-Phospho-L-homoserine -> Phosphate + L-Threonine in the cytosol. Threonine synthase (EC 4.2.3.1), encoded by WP_015329582.1.

Subsystem: Threonine and Lysine Metabolism